# Protein biosynthesis > translation elongation > eEF2 mRNA-translocation factor activity > regulatory eEF2 diphthamide-modification

Organism: Lotus japonicus
Source: MapMan bin assignment (MapMan store resource 543)

Protein biosynthesis > translation elongation > eEF2 mRNA-translocation factor activity > regulatory eEF2 diphthamide-modification > diphthamide biosynthesis protein (DPH1) (1):
lotjagi2g1v0448400

Protein biosynthesis > translation elongation > eEF2 mRNA-translocation factor activity > regulatory eEF2 diphthamide-modification > diphthamide biosynthesis protein (DPH2) (1):
lotjagi1g1v0575100

Protein biosynthesis > translation elongation > eEF2 mRNA-translocation factor activity > regulatory eEF2 diphthamide-modification > diphthamide biosynthesis chaperone (DPH3) (2):
lotjagi3g1v0501800, lotjagi5g1v0106800

Protein biosynthesis > translation elongation > eEF2 mRNA-translocation factor activity > regulatory eEF2 diphthamide-modification > diphthamide biosynthesis co-chaperone (DPH4) (2):
lotjagi1g1v0186900, lotjagi3g1v0526800

Protein biosynthesis > translation elongation > eEF2 mRNA-translocation factor activity > regulatory eEF2 diphthamide-modification > diphthine methyl ester synthase (DPH5) (2):
- lotjagi1g1v0428200
- lotjagi5g1v0272000

Protein biosynthesis > translation elongation > eEF2 mRNA-translocation factor activity > regulatory eEF2 diphthamide-modification > diphthamide synthetase (DPH6) (1):
lotjagi1g1v0647100

Protein biosynthesis > translation elongation > eEF2 mRNA-translocation factor activity > regulatory eEF2 diphthamide-modification > diphthine amidation accessory protein (DPH7) (1):
- lotjagi1g1v0015400

Identifier: 17.4.2.2
Parent bin: Protein biosynthesis > translation elongation > eEF2 mRNA-translocation factor activity
Child terms with annotated genes: Protein biosynthesis > translation elongation > eEF2 mRNA-translocation factor activity > regulatory eEF2 diphthamide-modification > diphthamide biosynthesis protein (DPH1) (1); Protein biosynthesis > translation elongation > eEF2 mRNA-translocation factor activity > regulatory eEF2 diphthamide-modification > diphthamide biosynthesis protein (DPH2) (1); Protein biosynthesis > translation elongation > eEF2 mRNA-translocation factor activity > regulatory eEF2 diphthamide-modification > diphthamide biosynthesis chaperone (DPH3) (2); Protein biosynthesis > translation elongation > eEF2 mRNA-translocation factor activity > regulatory eEF2 diphthamide-modification > diphthamide biosynthesis co-chaperone (DPH4) (2); Protein biosynthesis > translation elongation > eEF2 mRNA-translocation factor activity > regulatory eEF2 diphthamide-modification > diphthine methyl ester synthase (DPH5) (2); Protein biosynthesis > translation elongation > eEF2 mRNA-translocation factor activity > regulatory eEF2 diphthamide-modification > diphthamide synthetase (DPH6) (1); Protein biosynthesis > translation elongation > eEF2 mRNA-translocation factor activity > regulatory eEF2 diphthamide-modification > diphthine amidation accessory protein (DPH7) (1)
